Organism: Paractinoplanes abujensis. Proteins placed by automatic annotation (unreviewed entries).

Member: glucose-1-phosphate adenylyltransferase (EC 2.7.7.27). Genes: glgC (BKA14_000818, A0A7W7G014)
  alpha-D-glucose 1-phosphate + ATP + H(+) = ADP-alpha-D-glucose + diphosphate [RHEA:12120]
Member: maltokinase (EC 2.7.1.175). Genes: BKA14_000432 (A0A7W7CKK7)
  D-maltose + ATP = alpha-maltose 1-phosphate + ADP + H(+) [RHEA:31915]
Other members. Genes: glgB (BKA14_000431, A0A7W7CKN7)

Pathway: glycogen biosynthesis (glycan biosynthesis) in Paractinoplanes abujensis.
